A KEGG organism pathway
Organism: Natronococcus occultus (Prokaryotes > Archaea > Methanobacteriota > Natronococcus)
Genes are placed on KEGG's reference pathway by orthology. The organism may not use every step.

Genes:
- Natoc_0690: anthranilate/para-aminobenzoate synthase component I [K01657; EC 4.1.3.27]
- Natoc_0689: glutamine amidotransferase of anthranilate synthase or aminodeoxychorismate synthase [K01658; EC 4.1.3.27]
- Natoc_3797: anthranilate synthase, component II [K01658; EC 4.1.3.27]
- Natoc_0743: amino acid/amide ABC transporter substrate-binding protein, HAAT family [K01999]
- Natoc_1454: amino acid/amide ABC transporter substrate-binding protein, HAAT family [K01999]
- Natoc_0744: amino acid/amide ABC transporter membrane protein 1, HAAT family [K01997]
- Natoc_1458: branched-chain amino acid ABC-type transport system, permease component [K01997]
- Natoc_0745: amino acid/amide ABC transporter membrane protein 2, HAAT family [K01998]
- Natoc_1457: amino acid/amide ABC transporter membrane protein 2, HAAT family [K01998]
- Natoc_3132: amino acid/amide ABC transporter membrane protein 2, HAAT family [K01998]
- Natoc_0746: amino acid/amide ABC transporter ATP-binding protein 1, HAAT family [K01995]
- Natoc_1456: amino acid/amide ABC transporter ATP-binding protein 1, HAAT family [K01995]
- Natoc_3131: amino acid/amide ABC transporter ATP-binding protein 1, HAAT family [K01995]
- Natoc_0747: amino acid/amide ABC transporter ATP-binding protein 2, HAAT family [K01996]
- Natoc_1455: ABC-type branched-chain amino acid transport systems, ATPase component [K01996]
- Natoc_3130: amino acid/amide ABC transporter ATP-binding protein 2, HAAT family [K01996]
- Natoc_0585: Zn-dependent hydrolase, glyoxylase [K13075; EC 3.1.1.81]
- Natoc_4249: Zn-dependent hydrolase, glyoxylase [K13075; EC 3.1.1.81]
- Natoc_0225: AMP-forming long-chain acyl-CoA synthetase [K01897; EC 6.2.1.3]
- Natoc_1440: acyl-CoA synthetase (AMP-forming)/AMP-acid ligase II [K01897; EC 6.2.1.3]
- Natoc_0562: ABC-type dipeptide transport system, periplasmic component [K02035]
- Natoc_1047: family 5 extracellular solute-binding protein [K02035]
- Natoc_1730: family 5 extracellular solute-binding protein [K02035]
- Natoc_3510: ABC-type dipeptide transport system, periplasmic component [K02035]
- Natoc_3730: ABC-type dipeptide transport system, periplasmic component [K02035]
- Natoc_4001: ABC-type dipeptide transport system, periplasmic component [K02035]
- Natoc_0556: ABC-type dipeptide/oligopeptide/nickel transport system, permease component [K02033]
- Natoc_0563: ABC-type dipeptide/oligopeptide/nickel transport system, permease component [K02033]
- Natoc_3511: ABC-type dipeptide/oligopeptide/nickel transport system, permease component [K02033]
- Natoc_3731: ABC-type dipeptide/oligopeptide/nickel transport system, permease component [K02033]
- Natoc_4002: ABC-type dipeptide/oligopeptide/nickel transport system, permease component [K02033]
- Natoc_0557: ABC-type dipeptide/oligopeptide/nickel transport system, permease component [K02034]
- Natoc_0564: ABC-type dipeptide/oligopeptide/nickel transport system, permease component [K02034]
- Natoc_3512: ABC-type dipeptide/oligopeptide/nickel transport system, permease component [K02034]
- Natoc_3732: ABC-type dipeptide/oligopeptide/nickel transport system, permease component [K02034]
- Natoc_4003: ABC-type dipeptide/oligopeptide/nickel transport system, permease component [K02034]
- Natoc_0558: oligopeptide/dipeptide ABC transporter, ATP-binding protein [K02031]
- Natoc_0565: oligopeptide/dipeptide ABC transporter, ATP-binding protein [K02031]
- Natoc_3513: oligopeptide/dipeptide ABC transporter, ATP-binding protein [K02031]
- Natoc_3733: oligopeptide/dipeptide ABC transporter, ATP-binding protein [K02031]
- Natoc_4004: oligopeptide/dipeptide ABC transporter, ATP-binding protein [K02031]
- Natoc_0559: oligopeptide/dipeptide ABC transporter, ATP-binding protein [K02032]
- Natoc_0566: oligopeptide/dipeptide ABC transporter, ATP-binding protein [K02032]
- Natoc_3514: oligopeptide/dipeptide ABC transporter, ATP-binding protein [K02032]
- Natoc_3456: protein translocase subunit secY/sec61 alpha [K03076]
- Natoc_0112: signal recognition particle-docking protein FtsY [K03110]
- Natoc_0126: signal recognition particle GTPase [K03106; EC 3.6.5.4]
- Natoc_0265: subtilisin-like serine protease
- Natoc_1049: family 5 extracellular solute-binding protein
- Natoc_2889: subtilisin-like serine protease

Name of this pathway: Quorum sensing - Natronococcus occultus
KEGG pathway nou02024
Class: Cellular Processes > Cellular community - prokaryotes

Quorum sensing (QS) is a regulatory system that allows bacteria to share information about cell density and adjust gene expression accordingly. All QS bacteria produce and release chemical signal molecules called autoinducers (AIs) that increase in concentration as a function of cell density. The most commonly studied AIs belong to one of the following three categories: acylated homoserine lactones, also referred to as AI-1, used by Gram-negative bacteria; peptide signals, used by Gram-positive bacteria; and AI-2, used by both Gram-negative and Gram-positive bacteria. QS can be divided into at least 4 steps: production of AIs by the bacterial cell; release of AIs, either actively or passively, into the surrounding environment; recognition of AIs by specific receptors; and leading to changes in gene regulation once they exceed a threshold concentration. The processes controlled by QS include virulence, competence, conjugation, antibiotic production, motility, sporulation, and biofilm formation.
